L-tryptophan biosynthesis in Nocardia stercoris

Class: Amino-acid biosynthesis. Proteins placed by automatic annotation (unreviewed entries).

Sub-pathway: L-tryptophan from chorismate
Step 1 of 5: anthranilate synthase (EC 4.1.3.27). Genes: trpE (EBN03_23750, A0A3M2KW41)
  chorismate + L-glutamine = anthranilate + pyruvate + L-glutamate + H(+) [RHEA:21732]
Step 2 of 5: anthranilate phosphoribosyltransferase (EC 2.4.2.18). Genes: trpD (EBN03_27005, A0A3M2KUF7)
  N-(5-phospho-beta-D-ribosyl)anthranilate + diphosphate = 5-phospho-alpha-D-ribose 1-diphosphate + anthranilate [RHEA:11768]
Step 3 of 5: phosphoribosylanthranilate isomerase (EC 5.3.1.24). Genes: trpF (EBN03_11675, A0A3M2L4Q6)
  N-(5-phospho-beta-D-ribosyl)anthranilate = 1-(2-carboxyphenylamino)-1-deoxy-D-ribulose 5-phosphate [RHEA:21540]
Step 4 of 5: indole-3-glycerol-phosphate synthase (EC 4.1.1.48). Genes: trpC (EBN03_23760, A0A3M2KXM7)
  1-(2-carboxyphenylamino)-1-deoxy-D-ribulose 5-phosphate + H(+) = (1S,2R)-1-C-(indol-3-yl)glycerol 3-phosphate + CO2 + H2O [RHEA:23476]
Step 5 of 5: tryptophan synthase (EC 4.2.1.20). Genes: trpB (EBN03_23765, A0A3M2KWM1), trpA (EBN03_23770, A0A3M2L1Z1)
  (1S,2R)-1-C-(indol-3-yl)glycerol 3-phosphate + L-serine = D-glyceraldehyde 3-phosphate + L-tryptophan + H2O [RHEA:10532]
